D-alanine biosynthesis in Corynebacterium bovis

Class: Amino-acid biosynthesis. Proteins placed by automatic annotation (unreviewed entries).

Sub-pathway: D-alanine from L-alanine
Step 1 of 1: alanine racemase (EC 5.1.1.1). Genes: CXF42_05180 (A0A3R8PFU0)
  L-alanine = D-alanine [RHEA:20249]
